L-threonine biosynthesis in Microbacterium ginsengiterrae

Class: Amino-acid biosynthesis. Proteins placed by automatic annotation (unreviewed entries).

Sub-pathway: L-threonine from L-aspartate
Step 1 of 5: aspartate kinase (EC 2.7.2.4). Genes: HD600_000562 (A0A7W9CAK7)
  L-aspartate + ATP = 4-phospho-L-aspartate + ADP [RHEA:23776]
Step 2 of 5: aspartate-semialdehyde dehydrogenase (EC 1.2.1.11). Genes: asd (HD600_000561, A0A7W9FCC5)
  L-aspartate 4-semialdehyde + phosphate + NADP(+) = 4-phospho-L-aspartate + NADPH + H(+) [RHEA:24284]
Step 3 of 5: homoserine dehydrogenase (EC 1.1.1.3). Genes: HD600_002333 (A0A7W9CE86)
  L-homoserine + NAD(+) = L-aspartate 4-semialdehyde + NADH + H(+) [RHEA:15757]
  L-homoserine + NADP(+) = L-aspartate 4-semialdehyde + NADPH + H(+) [RHEA:15761]
Step 4 of 5: homoserine kinase (EC 2.7.1.39). Genes: thrB (HD600_002334, A0A7W9CEL6)
  L-homoserine + ATP = O-phospho-L-homoserine + ADP + H(+) [RHEA:13985]
